Molybdopterin biosynthesis in Stackebrandtia albiflava

Class: Cofactor biosynthesis. Proteins placed by automatic annotation (unreviewed entries).

Member: molybdopterin molybdotransferase (EC 2.10.1.1). Genes: LX16_2372 (A0A562V1C6), LX16_2540 (A0A562V1Q4)
  adenylyl-molybdopterin + molybdate = Mo-molybdopterin + AMP + H(+) [RHEA:35047]
Member: GTP 3',8-cyclase (EC 4.1.99.22). Genes: moaA (LX16_1312, A0A562VCR0)
  GTP + AH2 + S-adenosyl-L-methionine = (8S)-3',8-cyclo-7,8-dihydroguanosine 5'-triphosphate + 5'-deoxyadenosine + L-methionine + A + H(+) [RHEA:49576]
Member: cyclic pyranopterin monophosphate synthase (EC 4.6.1.17). Genes: moaC (LX16_2374, A0A562V1H4)
  (8S)-3',8-cyclo-7,8-dihydroguanosine 5'-triphosphate = cyclic pyranopterin phosphate + diphosphate [RHEA:49580]
